A KEGG organism pathway
Organism: Atlantibacter hermannii (Prokaryotes > Bacteria > Enterobacteria > Atlantibacter)
Genes are placed on KEGG's reference pathway by orthology. The organism may not use every step.

Reactions
UDP-N-acetyl-alpha-D-glucosamine => UDP-N-acetyl-3-(1-carboxyvinyl)-D-glucosamine. Phosphoenolpyruvate + UDP-N-acetyl-alpha-D-glucosamine <=> UDP-N-acetyl-3-(1-carboxyvinyl)-D-glucosamine + Orthophosphate (R00660, EC 2.5.1.7). Catalysed by UDP-N-acetylglucosamine 1-carboxyvinyltransferase: murA (NCTC12129_04360).
UDP-N-acetyl-3-(1-carboxyvinyl)-D-glucosamine => UDP-N-acetylmuramate. UDP-N-acetylmuramate + NAD+ <=> UDP-N-acetyl-3-(1-carboxyvinyl)-D-glucosamine + NADH + H+ (R03191, EC 1.3.1.98). Catalysed by UDP-N-acetylmuramate dehydrogenase: murB_1 (NCTC12129_04695).
UDP-N-acetylmuramoyl-L-alanine => UDP-N-acetylmuramoyl-L-alanyl-D-glutamate. ATP + UDP-N-acetylmuramoyl-L-alanine + D-Glutamate <=> ADP + Orthophosphate + UDP-N-acetylmuramoyl-L-alanyl-D-glutamate (R02783, EC 6.3.2.9). Catalysed by UDP-N-acetylmuramoylalanine--D-glutamate ligase: murD_1 (NCTC12129_04167), murD_2 (NCTC12129_04168).
UDP-N-acetylmuramoyl-L-alanyl-gamma-D-glutamyl-L-lysine + D-Alanyl-D-alanine => UDPMurNAc(oyl-L-Ala-D-gamma-Glu-L-Lys-D-Ala-D-Ala). ATP + UDP-N-acetylmuramoyl-L-alanyl-gamma-D-glutamyl-L-lysine + D-Alanyl-D-alanine <=> ADP + Orthophosphate + UDPMurNAc(oyl-L-Ala-D-gamma-Glu-L-Lys-D-Ala-D-Ala) (R04573, EC 6.3.2.10). Catalysed by UDP-N-acetylmuramoyl-tripeptide--D-alanyl-D-alanine ligase: murF_1 (NCTC12129_04170).
UDPMurNAc(oyl-L-Ala-D-gamma-Glu-L-Lys-D-Ala-D-Ala) + di-trans,poly-cis-Undecaprenyl phosphate => MurAc(oyl-L-Ala-D-gamma-Glu-L-Lys-D-Ala-D-Ala)-diphospho-undecaprenol. UDPMurNAc(oyl-L-Ala-D-gamma-Glu-L-Lys-D-Ala-D-Ala) + di-trans,poly-cis-Undecaprenyl phosphate <=> UMP + MurAc(oyl-L-Ala-D-gamma-Glu-L-Lys-D-Ala-D-Ala)-diphospho-undecaprenol (R05629, EC 2.7.8.13). Catalysed by phospho-N-acetylmuramoyl-pentapeptide-transferase: mraY (NCTC12129_04169).
MurAc(oyl-L-Ala-D-gamma-Glu-L-Lys-D-Ala-D-Ala)-diphospho-undecaprenol => Undecaprenyl-diphospho-N-acetylmuramoyl-(N-acetylglucosamine)-L-alanyl-gamma-D-glutamyl-L-lysyl-D-alanyl-D-alanine. MurAc(oyl-L-Ala-D-gamma-Glu-L-Lys-D-Ala-D-Ala)-diphospho-undecaprenol + UDP-N-acetyl-alpha-D-glucosamine <=> Undecaprenyl-diphospho-N-acetylmuramoyl-(N-acetylglucosamine)-L-alanyl-gamma-D-glutamyl-L-lysyl-D-alanyl-D-alanine + UDP (R05662, EC 2.4.1.227). Catalysed by UDP-N-acetylglucosamine--N-acetylmuramyl-(pentapeptide) pyrophosphoryl-undecaprenol N-acetylglucosamine transferase: murG_1 (NCTC12129_04164).
UDP-N-acetylmuramoyl-L-alanyl-D-glutamate => UDP-N-acetylmuramoyl-L-alanyl-gamma-D-glutamyl-meso-2,6-diaminopimelate. ATP + UDP-N-acetylmuramoyl-L-alanyl-D-glutamate + meso-2,6-Diaminoheptanedioate <=> ADP + Orthophosphate + UDP-N-acetylmuramoyl-L-alanyl-gamma-D-glutamyl-meso-2,6-diaminopimelate (R02788, EC 6.3.2.13). Catalysed by UDP-N-acetylmuramoyl-L-alanyl-D-glutamate--2,6-diaminopimelate ligase: murE (NCTC12129_04171).
UDP-N-acetylmuramoyl-L-alanyl-gamma-D-glutamyl-meso-2,6-diaminopimelate + D-Alanyl-D-alanine => UDP-N-acetylmuramoyl-L-alanyl-D-glutamyl-6-carboxy-L-lysyl-D-alanyl-D-alanine. ATP + UDP-N-acetylmuramoyl-L-alanyl-gamma-D-glutamyl-meso-2,6-diaminopimelate + D-Alanyl-D-alanine <=> ADP + Orthophosphate + UDP-N-acetylmuramoyl-L-alanyl-D-glutamyl-6-carboxy-L-lysyl-D-alanyl-D-alanine (R04617, EC 6.3.2.10). Catalysed by UDP-N-acetylmuramoyl-tripeptide--D-alanyl-D-alanine ligase: murF_1.
UDP-N-acetylmuramoyl-L-alanyl-D-glutamyl-6-carboxy-L-lysyl-D-alanyl-D-alanine + di-trans,poly-cis-Undecaprenyl phosphate => Undecaprenyl-diphospho-N-acetylmuramoyl-L-alanyl-D-glutamyl-meso-2,6-diaminopimeloyl-D-alanyl-D-alanine. UDP-N-acetylmuramoyl-L-alanyl-D-glutamyl-6-carboxy-L-lysyl-D-alanyl-D-alanine + di-trans,poly-cis-Undecaprenyl phosphate <=> UMP + Undecaprenyl-diphospho-N-acetylmuramoyl-L-alanyl-D-glutamyl-meso-2,6-diaminopimeloyl-D-alanyl-D-alanine (R05630, EC 2.7.8.13). Catalysed by phospho-N-acetylmuramoyl-pentapeptide-transferase: mraY.
Undecaprenyl-diphospho-N-acetylmuramoyl-L-alanyl-D-glutamyl-meso-2,6-diaminopimeloyl-D-alanyl-D-alanine => Undecaprenyl-diphospho-N-acetylmuramoyl-(N-acetylglucosamine)-L-alanyl-D-glutamyl-meso-2,6-diaminopimeloyl-D-alanyl-D-alanine. Undecaprenyl-diphospho-N-acetylmuramoyl-L-alanyl-D-glutamyl-meso-2,6-diaminopimeloyl-D-alanyl-D-alanine + UDP-N-acetyl-alpha-D-glucosamine <=> Undecaprenyl-diphospho-N-acetylmuramoyl-(N-acetylglucosamine)-L-alanyl-D-glutamyl-meso-2,6-diaminopimeloyl-D-alanyl-D-alanine + UDP (R05032, EC 2.4.1.227). Catalysed by UDP-N-acetylglucosamine--N-acetylmuramyl-(pentapeptide) pyrophosphoryl-undecaprenol N-acetylglucosamine transferase: murG_1.
UDP-N-acetyl-3-(1-carboxyvinyl)-D-glucosamine => UDP-N-acetylmuramate. UDP-N-acetylmuramate + NADP+ <=> UDP-N-acetyl-3-(1-carboxyvinyl)-D-glucosamine + NADPH + H+ (R03192, EC 1.3.1.98). Catalysed by UDP-N-acetylmuramate dehydrogenase: murB_1.
D-Alanine <=> D-Alanyl-D-alanine. ATP + 2 D-Alanine <=> ADP + Orthophosphate + D-Alanyl-D-alanine (R01150, EC 6.3.2.4). Catalysed by D-alanine-D-alanine ligase: ddlA (NCTC12129_01163), ddlB (NCTC12129_04159).
trans,trans-Farnesyl diphosphate => di-trans,poly-cis-Undecaprenyl diphosphate. trans,trans-Farnesyl diphosphate + 8 Isopentenyl diphosphate <=> di-trans,poly-cis-Undecaprenyl diphosphate + 8 Diphosphate (R06447, EC 2.5.1.31). Catalysed by undecaprenyl diphosphate synthase: uppS (NCTC12129_00969).
di-trans,poly-cis-Undecaprenyl diphosphate => di-trans,poly-cis-Undecaprenyl phosphate. di-trans,poly-cis-Undecaprenyl diphosphate + H2O <=> di-trans,poly-cis-Undecaprenyl phosphate + Orthophosphate (R05627, EC 3.6.1.27). Catalysed by undecaprenyl-diphosphatase: uppP (NCTC12129_00801); undecaprenyl-diphosphatase: ybjG (NCTC12129_01781).

Other genes on the map
mtgA_1 (NCTC12129_04380): monofunctional biosynthetic peptidoglycan transglycosylase [K03814; EC 2.4.99.28]
mrcA (NCTC12129_00387): Penicillin-binding protein 1A [K05366; EC 2.4.99.28, 3.4.16.4]
mrcB (NCTC12129_00941): penicillin-binding protein 1B [includes: penicillin-insensitive transglycosylase; penicillin sensitive transpeptidase] [K05365; EC 2.4.99.28, 3.4.16.4]
pbpC_2 (NCTC12129_01308): penicillin-binding protein 1C [K05367; EC 2.4.99.28]
mrdA_1 (NCTC12129_03560): penicillin-binding protein 2 [K05515; EC 3.4.16.4]
mrdA_2 (NCTC12129_03561): penicillin-binding protein 2 [K05515; EC 3.4.16.4]
ftsI_2 (NCTC12129_04173): peptidoglycan synthetase FtsI [K03587; EC 3.4.16.4]
dacA (NCTC12129_03565): D-alanyl-D-alanine carboxypeptidase [K07258; EC 3.4.16.4]
dacD (NCTC12129_03324): penicillin-binding protein 6B [K07258; EC 3.4.16.4]
dacB_1 (NCTC12129_02410): D-alanyl-D-alanine carboxypeptidase dacB precursor [K07258; EC 3.4.16.4]
dacB_2 (NCTC12129_04353): penicillin-binding protein 4 [includes: D-alanyl-D-alanine carboxypeptidase; D-alanyl-D-alanine-endopeptidase] [K07259; EC 3.4.16.4, 3.4.21.-]

This pathway is Peptidoglycan biosynthesis - Atlantibacter hermannii.
KEGG pathway ahn00550
Class: Metabolism > Glycan biosynthesis and metabolism
